Organism: Mus musculus (translated from human by orthology)
Evidence: text mining, prediction, high-throughput screens or automatic expansion of pathway diagrams; not curated as such by hand

Text-mined or predicted regulation:
1. Transcription factors without a cited paper, each regulates transcription of [this gene product]: Bhlhe40, Ep300, Foxa2, Sp1, Srebf1, Tcf4 [ENCODE-distal]; Ctcf, E2f1, Ets1, Gata3, Runx1, Sox2, Spi1 [PAZAR, DoRothEA confidence D]; E2f4 [PAZAR, ReMap, DoRothEA confidence B]; Foxa1 [ENCODE-distal, PAZAR, DoRothEA confidence D]

Target: Orc3
Identifier: Q9JK30
Protein name: Origin recognition complex subunit 3